XMP biosynthesis via de novo pathway in Sphingomonas kaistensis

Class: Purine metabolism. Proteins placed by automatic annotation (unreviewed entries).

Sub-pathway: XMP from IMP
Step 1 of 1: IMP dehydrogenase (EC 1.1.1.205). Genes: guaB (GGQ97_001716, A0A7X5Y672)
  IMP + NAD(+) + H2O = XMP + NADH + H(+) [RHEA:11708]
